H2BC12: predicted functional interactions
Reactome functional interaction network. Organism: Homo sapiens.

- H2BC12 has a predicted functional interaction (classifier score) with H2BC11 (0.89), H2BC21 (0.93), H2BC4 (0.92).